ADP signalling through P2Y purinoceptor 12

Organism: Bos taurus
Source: Reactome R-BTA-392170; GO: platelet activation (GO:0030168)

Inferred computationally, by protein orthology, from the curated human pathway; names of forms and residue numbers follow that pathway's proteins.

PMID: 16466948, 11413156, 11196645

Part of: Signal amplification

Steps in order:

Step 1. P2RY12 binds ADP
Inputs: P2RY12 [plasma membrane] + ADP [extracellular region]
Outputs: P2RY12:ADP [plasma membrane]
Inhibited by: P2RY12:P2RY12 antagonists [plasma membrane]
Where:
  P2RY12:ADP = complex of P2RY12, ADP
  P2RY12:P2RY12 antagonists = complex of P2RY12, P2RY12 antagonists
  P2RY12 antagonists = any of clopidogrel, R-138727, ticagrelor, ticlopidine, cangrelor
  clopidogrel = clopidogrel (active metabolite) [Guide to Pharmacology:1772]
  R-138727 = R-138727 [Guide to Pharmacology:1771]
  ticagrelor = ticagrelor [Guide to Pharmacology:1765]
  ticlopidine = ticlopidine [Guide to Pharmacology:7307]
  cangrelor = cangrelor [Guide to Pharmacology:1776]
PMID: 11196645, 14573771, 12560222
Next: step 2
Leads on, in another pathway, to: Liganded Gi-activating GPCRs bind inactive heterotrimeric G-protein Gi (in G alpha (i) signalling events)

Step 2. Activated P2Y purinoceptor 12 binds G-protein Gi
Inputs: P2RY12:ADP + Heterotrimeric G-protein Gi (inactive)
Outputs: ADP:P2RY12:G-protein Gi (inactive)
Takes place in: plasma membrane
Where:
  Heterotrimeric G-protein Gi (inactive) = complex of G-protein beta-gamma complex, G-protein alpha (i):GDP
  G-protein beta-gamma complex = complex of GNB, G-protein gamma subunit
  GNB = any of GNB1, GNB2, GNB3, GNB4, GNB5
  G-protein gamma subunit = any of GNG2, GNG3, GNG4, GNG5, GNG7, GNG8, GNGT2, GNG10, GNG11, GNG12, GNG13, GNGT1
  G-protein alpha (i):GDP = complex of G alpha (i), GDP
  G alpha (i) = any of GNAI3, GNAI1, GNAI2, GNAT3
  ADP:P2RY12:G-protein Gi (inactive) = complex of P2RY12:ADP, Heterotrimeric G-protein Gi (inactive)
PMID: 11196645
Next: step 3

Step 3. Gi activation by P2Y purinoceptor 12
Inputs: GTP [cytosol] + ADP:P2RY12:G-protein Gi (inactive) [plasma membrane]
Outputs: ADP:P2RY12:G-protein Gi (active) [plasma membrane] + GDP [cytosol]
Catalysed by: ADP:P2RY12:G-protein Gi (inactive) [plasma membrane], guanyl-nucleotide exchange factor activity (active unit: P2RY12)
Where:
  ADP:P2RY12:G-protein Gi (active) = complex of P2RY12:ADP, Heterotrimeric G-protein Gi (active)
  Heterotrimeric G-protein Gi (active) = complex of G alpha (i): GTP, G-protein beta-gamma complex
  G alpha (i): GTP = complex of GTP, G alpha (i)
PMID: 11196645, 8554519
Next: step 4

Step 4. Dissociation of the P2Y purinoceptor 12:Gi complex
Inputs: ADP:P2RY12:G-protein Gi (active) [plasma membrane]
Outputs: P2RY12 [plasma membrane] + ADP [extracellular region] + G alpha (i): GTP [plasma membrane] + G-protein beta-gamma complex [plasma membrane]
PMID: 18577758, 8736705
Leads on, in another pathway, to: Gbeta:gamma recruits PI3K gamma (in G beta:gamma signalling through PI3Kgamma); Gbeta:gamma activation of PLC beta (in G beta:gamma signalling through PLC beta); PAK1:ARHGEF6 complex binds G-protein beta-gamma complex (in G beta:gamma signalling through CDC42); G beta-gamma complex and PIP3 recruit BTK to membrane (in G beta:gamma signalling through BTK)

Participating genes (22): GNAI1, GNAI2, GNAI3, GNAT3, GNB1, GNB2, GNB3, GNB4, GNB5, GNG10, GNG11, GNG12, GNG13, GNG2, GNG3, GNG4, GNG5, GNG7, GNG8, GNGT1, GNGT2, P2RY12